# Carbohydrate metabolism > starch metabolism > granule initiation > initiation factor (MRC/PII1)

Organism: Lotus japonicus
Source: MapMan bin assignment (PLAZA 5.0)

Genes assigned to this bin (1):
- Lj5g0021919

Identifier: 3.2.1.3
Parent bin: Carbohydrate metabolism > starch metabolism > granule initiation
